Pathway: Biotin metabolism - Tatumella sp. TA1
KEGG pathway tatu00780
Organism: Tatumella sp. TA1 (Prokaryotes > Bacteria > Enterobacteria > Tatumella)
Genes are placed on KEGG's reference pathway by orthology. The organism may not use every step.
Only part of this genome's gene assignments is listed here.
Class: Metabolism > Metabolism of cofactors and vitamins

Biotin (vitamin H or vitamin B7) is the essential cofactor of biotin-dependent carboxylases, such as pyruvate carboxylase and acetyl-CoA carboxylase. Mammals cannot synthesize biotin, while in bacteria, fungi, and plants it is synthesized from pimelate thioester through different pathways. In E. coli and many organisms, pimelate thioester is derived from malonyl-ACP. The pathway starts with the methylation to malonyl-ACP methyl ester, followed by the fatty acid chain elongation cycle to form pimeloyl-ACP methyl ester, which is then demethylated to form pimeloyl-ACP. Pimeloyl-ACP is converted to biotin through the final four steps in the biotin bicyclic ring assembly, which are conserved among biotin-producing organisms. In B. subtilis, biotin is derived from pimeloyl-ACP formed by oxidative cleavage of long-chain acyl-ACPs. Some bacteria synthesize biotin from pimeloyl-CoA derived from pimelate. Biotin is covalently attached to biotin-dependent carboxylase by biotin protein ligase, also known as holocarboxylase synthase in mammals, to form an active holocarboxylase. After degradation of the biotinylated carboxylase into biocytin, it is further degraded by biotinidase to release free biotin, which is recycled in holocarboxylase synthesis. Biotin is catabolized by beta-oxidation of the valeric acid side chain or oxidation of sulfur in the heterocyclic ring.

Pimeloyl-ACP biosynthesis, BioC-BioH pathway, malonyl-ACP => pimeloyl-ACP (module M00572, complete in this genome):
(1) Malonyl-[acyl-carrier protein] => Malonyl-[acp] methyl ester. Reaction R09543.
(2) Malonyl-[acp] methyl ester => 3-Ketoglutaryl-[acp] methyl ester. Malonyl-[acp] methyl ester + Malonyl-[acyl-carrier protein] <=> 3-Ketoglutaryl-[acp] methyl ester + CO2 + Acyl-carrier protein (R10115, EC 2.3.1.179). Catalysed by 3-oxoacyl-[acyl-carrier-protein] synthase II: fabF (EFZ10_05885).
(3) 3-Ketoglutaryl-[acp] methyl ester => 3-Hydroxyglutaryl-[acp] methyl ester. 3-Ketoglutaryl-[acp] methyl ester + NADPH + H+ <=> 3-Hydroxyglutaryl-[acp] methyl ester + NADP+ (R10116, EC 1.1.1.100). Catalysed by 3-oxoacyl-[acyl-carrier protein] reductase: fabG (EFZ10_00985), EFZ10_07360.
(4) 3-Hydroxyglutaryl-[acp] methyl ester => Enoylglutaryl-[acp] methyl ester. Reaction R10117.
(5) Enoylglutaryl-[acp] methyl ester => Glutaryl-[acp] methyl ester. Enoylglutaryl-[acp] methyl ester + NADPH + H+ <=> Glutaryl-[acp] methyl ester + NADP+ (R10118, EC 1.3.1.10). Catalysed by enoyl-[acyl-carrier protein] reductase I: fabI (EFZ10_07150).
(6) Glutaryl-[acp] methyl ester => 3-Ketopimeloyl-[acp] methyl ester. Glutaryl-[acp] methyl ester + Malonyl-[acyl-carrier protein] <=> 3-Ketopimeloyl-[acp] methyl ester + CO2 + Acyl-carrier protein (R10119, EC 2.3.1.179). Catalysed by 3-oxoacyl-[acyl-carrier-protein] synthase II: fabF.
(7) 3-Ketopimeloyl-[acp] methyl ester => 3-Hydroxypimeloyl-[acp] methyl ester. 3-Ketopimeloyl-[acp] methyl ester + NADPH + H+ <=> 3-Hydroxypimeloyl-[acp] methyl ester + NADP+ (R10120, EC 1.1.1.100). Catalysed by 3-oxoacyl-[acyl-carrier protein] reductase: fabG, EFZ10_07360.
(8) 3-Hydroxypimeloyl-[acp] methyl ester => Enoylpimeloyl-[acp] methyl ester. Reaction R10121.
(9) Enoylpimeloyl-[acp] methyl ester => Pimeloyl-[acyl-carrier protein] methyl ester. Enoylpimeloyl-[acp] methyl ester + NADPH + H+ <=> Pimeloyl-[acyl-carrier protein] methyl ester + NADP+ (R10122, EC 1.3.1.10). Catalysed by enoyl-[acyl-carrier protein] reductase I: fabI.
(10) Pimeloyl-[acyl-carrier protein] methyl ester => Pimeloyl-[acyl-carrier protein]. Pimeloyl-[acyl-carrier protein] methyl ester + H2O <=> Pimeloyl-[acyl-carrier protein] + Methanol (R09725, EC 3.1.1.85). Catalysed by pimeloyl-[acyl-carrier protein] methyl ester esterase: bioH (EFZ10_00235).

Biotin biosynthesis, pimeloyl-ACP/CoA => biotin (module M00123, complete in this genome):
(1) Pimeloyl-[acyl-carrier protein] => 8-Amino-7-oxononanoate. Pimeloyl-[acyl-carrier protein] + L-Alanine <=> 8-Amino-7-oxononanoate + Acyl-carrier protein + CO2 (R10124, EC 2.3.1.47). Catalysed by 8-amino-7-oxononanoate synthase: bioF (EFZ10_04755).
(2) New starting compound: Pimeloyl-CoA => 8-Amino-7-oxononanoate. Pimeloyl-CoA + L-Alanine <=> 8-Amino-7-oxononanoate + CoA + CO2 (R03210, EC 2.3.1.47). Catalysed by 8-amino-7-oxononanoate synthase: bioF.
(3) 8-Amino-7-oxononanoate => 7,8-Diaminononanoate. Reaction R03231.
(4) 7,8-Diaminononanoate => Dethiobiotin. ATP + 7,8-Diaminononanoate + CO2 <=> ADP + Orthophosphate + Dethiobiotin (R03182, EC 6.3.3.3). Catalysed by dethiobiotin synthetase: bioD (EFZ10_04765).
(5) Dethiobiotin => Biotin. Reaction R01078.

Further reactions:
* 8-Amino-7-(carboxyamino)nonanoate => Dethiobiotin. 8-Amino-7-(carboxyamino)nonanoate + ATP <=> Dethiobiotin + ADP + Orthophosphate (R12934, EC 6.3.3.3). Catalysed by dethiobiotin synthetase: bioD.
* Biotin => Biotinyl-5'-AMP. ATP + Biotin <=> Diphosphate + Biotinyl-5'-AMP (R01074, EC 6.3.4.15). Catalysed by BirA family transcriptional regulator, biotin operon repressor / biotin---[acetyl-CoA-carboxylase] ligase: birA (EFZ10_00630).
* Biotinyl-5'-AMP => Holo-[carboxylase]. Biotinyl-5'-AMP + Apo-[carboxylase] <=> AMP + Holo-[carboxylase] (R05145, EC 6.3.4.15). Catalysed by BirA family transcriptional regulator, biotin operon repressor / biotin---[acetyl-CoA-carboxylase] ligase: birA.

Modules complete in this genome:
* Biotin biosynthesis, pimeloyl-ACP/CoA => biotin (M00123)
* Pimeloyl-ACP biosynthesis, BioC-BioH pathway, malonyl-ACP => pimeloyl-ACP (M00572)
